Pyridoxal 5'-phosphate salvage in Acinetobacter piscicola

Class: Cofactor metabolism. Proteins placed by automatic annotation (unreviewed entries).

Sub-pathway: pyridoxal 5'-phosphate from pyridoxine 5'-phosphate
Step 1 of 1: pyridoxal 5'-phosphate synthase (EC 1.4.3.5). Genes: pdxH (G0028_18045, A0A4Q4H3H8)
  pyridoxine 5'-phosphate + O2 = pyridoxal 5'-phosphate + H2O2 [RHEA:15149]
  pyridoxamine 5'-phosphate + O2 + H2O = pyridoxal 5'-phosphate + H2O2 + NH4(+) [RHEA:15817]
